Pyridoxal 5'-phosphate salvage in Chelydra serpentina

Class: Cofactor metabolism. Proteins placed by automatic annotation (unreviewed entries).

Sub-pathway: pyridoxal 5'-phosphate from pyridoxal
Step 1 of 1: pyridoxal kinase (EC 2.7.1.35). Genes: ENSCSRG00000017274.1 (A0A8C3XU59)
  pyridoxal + ATP = pyridoxal 5'-phosphate + ADP + H(+) [RHEA:10224]
  pyridoxamine + ATP = pyridoxamine 5'-phosphate + ADP + H(+) [RHEA:25104]
  pyridoxine + ATP = pyridoxine 5'-phosphate + ADP + H(+) [RHEA:25108]

Sub-pathway: pyridoxal 5'-phosphate from pyridoxine 5'-phosphate
Step 1 of 1: pyridoxal 5'-phosphate synthase (EC 1.4.3.5). Genes: ENSCSRG00000009126.1 (A0A8C3SAP0)
  pyridoxine 5'-phosphate + O2 = pyridoxal 5'-phosphate + H2O2 [RHEA:15149]
  pyridoxamine 5'-phosphate + O2 + H2O = pyridoxal 5'-phosphate + H2O2 + NH4(+) [RHEA:15817]
